Organism: Homo sapiens
Evidence: text mining, prediction, high-throughput screens or automatic expansion of pathway diagrams; not curated as such by hand

Text-mined or predicted regulation:
1. FOXP1 (Forkhead box protein P1) induces transcription of [this gene product] [ExTRI; PMID 21924763]
2. NR5A2 (Nuclear receptor subfamily 5 group A member 2) induces transcription of [this gene product] [ExTRI; PMID 21924763]
3. Transcription factors without a cited paper, each regulates transcription of [this gene product]: CEBPA, CTCF, E2F4, FOXA1, GATA2, PRDM14, TAL1 [PAZAR, DoRothEA confidence D]

Target: GDF3
Identifier: Q9NR23
Protein name: Growth/differentiation factor 3